Glycolysis in Thalassobius vesicularis

Class: Carbohydrate degradation. Proteins placed by automatic annotation (unreviewed entries).

Sub-pathway: D-glyceraldehyde 3-phosphate and glycerone phosphate from D-glucose
Step 2 of 4: glucose-6-phosphate isomerase (EC 5.3.1.9). Genes: pgi (E7681_03675, A0A4S3MFP7)
  alpha-D-glucose 6-phosphate = beta-D-fructose 6-phosphate [RHEA:11816]
Step 4 of 4: fructose-bisphosphate aldolase (EC 4.1.2.13). Genes: E7681_09665 (A0A4S3MAK7)
  beta-D-fructose 1,6-bisphosphate = D-glyceraldehyde 3-phosphate + dihydroxyacetone phosphate [RHEA:14729]

Sub-pathway: D-glyceraldehyde 3-phosphate from glycerone phosphate
Step 1 of 1: triose-phosphate isomerase (EC 5.3.1.1). Genes: tpiA (E7681_07360, A0A4S3MB27)
  D-glyceraldehyde 3-phosphate = dihydroxyacetone phosphate [RHEA:18585]

Sub-pathway: pyruvate from D-glyceraldehyde 3-phosphate
Step 2 of 5: phosphoglycerate kinase (EC 2.7.2.3). Genes: pgk (E7681_06730, A0A4S3MAS8)
  (2R)-3-phosphoglycerate + ATP = (2R)-3-phospho-glyceroyl phosphate + ADP [RHEA:14801]
Step 3 of 5: phosphoglycerate mutase (2,3-diphosphoglycerate-dependent) (EC 5.4.2.11); phosphoglycerate mutase (2,3-diphosphoglycerate-independent) (EC 5.4.2.12). Genes: gpmI (E7681_01915, A0A4S3MD57)
  (2R)-2-phosphoglycerate = (2R)-3-phosphoglycerate [RHEA:15901]
Step 4 of 5: phosphopyruvate hydratase (EC 4.2.1.11). Genes: eno (E7681_12240, A0A4S3M8V2)
  (2R)-2-phosphoglycerate = phosphoenolpyruvate + H2O [RHEA:10164]
Step 5 of 5: pyruvate kinase (EC 2.7.1.40). Genes: pyk (E7681_01375, A0A4S3MCH1)
  pyruvate + ATP = phosphoenolpyruvate + ADP + H(+) [RHEA:18157]

Not placed at a step:
Other members. Genes: E7681_06725 (A0A4V3UZ27)
